RNA processing > mRNA silencing > miRNA pathway > DCL1-HYL1 miRNA biogenesis complex > endoribonuclease component DCL1
Tarenaya hassleriana, MapMan bin assignment (PLAZA 5.0)

Identifier: 16.9.2.1.1
Parent bin: RNA processing > mRNA silencing > miRNA pathway > DCL1-HYL1 miRNA biogenesis complex

Genes assigned to this bin (1):
- THA.LOC104825908
